Phenylalanine metabolism in Lactobacillus amylovorus GRL1118
Subsystem of AGORA2 Lactobacillus amylovorus GRL1118, a genome-scale metabolic model of Lactobacillus amylovorus GRL1118, version 2.01. It holds 7 reactions and 3 genes.
Reactions are grouped by the subsystem they have in other AGORA2 strains.

1. 3-deoxy-D-arabino-heptulosonate 7-phosphate synthetase (DDPA), EC 4.1.2.15
   D-Erythrose 4-phosphate + H2O + Phosphoenolpyruvate => 2-Dehydro-3-deoxy-D-arabino-heptonate 7-phosphate + phosphate  (cytoplasm)
   MetaNetX MNXR1486

2. 3-dehydroquinate synthase (DHQS), EC 4.2.3.4
   2-Dehydro-3-deoxy-D-arabino-heptonate 7-phosphate => 3-Dehydroquinate + phosphate  (cytoplasm)
   MetaNetX MNXR1594

3. 3-dehydroquinate dehydratase, irreversible (DHQTi), EC 4.2.1.10
   3-Dehydroquinate => 3-Dehydroshikimate + H2O  (cytoplasm)
   MetaNetX MNXR55233

4. shikimate dehydrogenase (SHK3Dr), EC 1.1.1.25
   3-Dehydroshikimate + H+ + NADPH <=> NADP+ + Shikimate  (cytoplasm)
   MetaNetX MNXR55917

5. L-arogenate:2-oxoglutarate aminotransferase (LARGNAT), EC 2.6.1.57
   L-Arogenate + Oxaloacetate <=> L-aspartate + Prephenate  (cytoplasm)
   Genes: 695562.4.507_18.peg or 695562.4.737_21.peg
   MetaNetX MNXR8691

6. Phenylalanine Transaminase (PHETA1), EC 2.6.1.1, 2.6.1.42, 2.6.1.5, 2.6.1.57, 2.6.1.58, 2.6.1.9
   2-Oxoglutarate + L-phenylalanine <=> L-glutamate + keto-phenylpyruvate  (cytoplasm)
   Genes: 695562.4.507_18.peg or 695562.4.737_21.peg
   Rhea 25155; KEGG R00694; MetaNetX MNXR102631

7. L-Phenylalanine Carboxy-Lyase (PHYCBOXL), EC 4.1.1.28, 4.1.1.53
   H+ + L-phenylalanine => CO2 + 2-phenylethanamine  (cytoplasm)
   Genes: ppc or ppc
   Rhea 19720; KEGG R00699; MetaNetX MNXR102650